Organism: Spirodela polyrhiza
Source: MapMan bin assignment (PLAZA 5.0)

Hydroxylase (1):
Spipo15G0020300

MapMan bin: Phytohormone action > abscisic acid > conjugation and degradation
Identifier: 11.1.3
Parent bin: Phytohormone action > abscisic acid
Child terms with annotated genes: Phytohormone action > abscisic acid > conjugation and degradation > abscisic acid hydroxylase (1)
